Fatty acid biosynthesis in Drosophila pseudoobscura pseudoobscura

Class: Lipid metabolism. Proteins placed by automatic annotation (unreviewed entries).

Member: 3-hydroxyacyl-[acyl-carrier-protein] dehydratase (EC 4.2.1.59); 3-oxoacyl-[acyl-carrier-protein] reductase (EC 1.1.1.100); beta-ketoacyl-[acyl-carrier-protein] synthase I (EC 2.3.1.41); [acyl-carrier-protein] S-malonyltransferase (EC 2.3.1.39); enoyl-[acyl-carrier-protein] reductase (NADPH, Re-specific) (EC 1.3.1.39); enoyl-[acyl-carrier-protein] reductase (EC 1.3.1.104); [acyl-carrier-protein] S-acetyltransferase (EC 2.3.1.38); oleoyl-[acyl-carrier-protein] hydrolase (EC 3.1.2.14). Genes: FASN1 (A0A6I8UK64)
  a (3R)-hydroxyacyl-[ACP] = a (2E)-enoyl-[ACP] + H2O [RHEA:13097]
  (3R)-hydroxydecanoyl-[ACP] = (2E)-decenoyl-[ACP] + H2O [RHEA:41860]
  a (3R)-hydroxyacyl-[ACP] + NADP(+) = a 3-oxoacyl-[ACP] + NADPH + H(+) [RHEA:17397]
  a fatty acyl-[ACP] + malonyl-[ACP] + H(+) = a 3-oxoacyl-[ACP] + holo-[ACP] + CO2 [RHEA:22836]
  holo-[ACP] + malonyl-CoA = malonyl-[ACP] + CoA [RHEA:41792]
  octanoyl-[ACP] + malonyl-[ACP] + H(+) = 3-oxodecanoyl-[ACP] + holo-[ACP] + CO2 [RHEA:41852]
  tetradecanoyl-[ACP] + malonyl-[ACP] + H(+) = 3-oxohexadecanoyl-[ACP] + holo-[ACP] + CO2 [RHEA:41900]
  decanoyl-[ACP] + malonyl-[ACP] + H(+) = 3-oxododecanoyl-[ACP] + holo-[ACP] + CO2 [RHEA:41868]
  dodecanoyl-[ACP] + malonyl-[ACP] + H(+) = 3-oxotetradecanoyl-[ACP] + holo-[ACP] + CO2 [RHEA:41884]
  hexanoyl-[ACP] + malonyl-[ACP] + H(+) = 3-oxooctanoyl-[ACP] + holo-[ACP] + CO2 [RHEA:41836]
  butanoyl-[ACP] + malonyl-[ACP] + H(+) = 3-oxohexanoyl-[ACP] + holo-[ACP] + CO2 [RHEA:41820]
  a 2,3-saturated acyl-[ACP] + NADP(+) = a (2E)-enoyl-[ACP] + NADPH + H(+) [RHEA:22564]
  (3R)-hydroxyhexadecanoyl-[ACP] = (2E)-hexadecenoyl-[ACP] + H2O [RHEA:41908]
  (3R)-hydroxydodecanoyl-[ACP] = (2E)-dodecenoyl-[ACP] + H2O [RHEA:41876]
  (3R)-hydroxyoctanoyl-[ACP] = (2E)-octenoyl-[ACP] + H2O [RHEA:41844]
  3-oxobutanoyl-[ACP] + NADPH + H(+) = (3R)-hydroxybutanoyl-[ACP] + NADP(+) [RHEA:41804]
  (3R)-hydroxyhexanoyl-[ACP] = (2E)-hexenoyl-[ACP] + H2O [RHEA:41828]
  3-oxodecanoyl-[ACP] + NADPH + H(+) = (3R)-hydroxydecanoyl-[ACP] + NADP(+) [RHEA:41856]
  (2E)-butenoyl-[ACP] + NADPH + H(+) = butanoyl-[ACP] + NADP(+) [RHEA:41812]
  (3R)-hydroxybutanoyl-[ACP] = (2E)-butenoyl-[ACP] + H2O [RHEA:41808]
  (3R)-hydroxytetradecanoyl-[ACP] = (2E)-tetradecenoyl-[ACP] + H2O [RHEA:41892]
  3-oxohexadecanoyl-[ACP] + NADPH + H(+) = (3R)-hydroxyhexadecanoyl-[ACP] + NADP(+) [RHEA:41904]
  3-oxooctanoyl-[ACP] + NADPH + H(+) = (3R)-hydroxyoctanoyl-[ACP] + NADP(+) [RHEA:41840]
  3-oxohexanoyl-[ACP] + NADPH + H(+) = (3R)-hydroxyhexanoyl-[ACP] + NADP(+) [RHEA:41824]
  hexadecanoyl-[ACP] + malonyl-[ACP] + H(+) = 3-oxooctadecanoyl-[ACP] + holo-[ACP] + CO2 [RHEA:41916]
  (2E)-tetradecenoyl-[ACP] + NADPH + H(+) = tetradecanoyl-[ACP] + NADP(+) [RHEA:41896]
  (2E)-octenoyl-[ACP] + NADPH + H(+) = octanoyl-[ACP] + NADP(+) [RHEA:41848]
  (3R)-hydroxyoctadecanoyl-[ACP] = (2E)-octadecenoyl-[ACP] + H2O [RHEA:41924]
  3-oxododecanoyl-[ACP] + NADPH + H(+) = (3R)-hydroxydodecanoyl-[ACP] + NADP(+) [RHEA:41872]
  acetyl-[ACP] + malonyl-[ACP] + H(+) = 3-oxobutanoyl-[ACP] + holo-[ACP] + CO2 [RHEA:41800]
  3-oxotetradecanoyl-[ACP] + NADPH + H(+) = (3R)-hydroxytetradecanoyl-[ACP] + NADP(+) [RHEA:41888]
  (2E)-octadecenoyl-[ACP] + NADPH + H(+) = octadecanoyl-[ACP] + NADP(+) [RHEA:41928]
  holo-[ACP] + acetyl-CoA = acetyl-[ACP] + CoA [RHEA:41788]
  3-oxooctadecanoyl-[ACP] + NADPH + H(+) = (3R)-hydroxyoctadecanoyl-[ACP] + NADP(+) [RHEA:41920]
  (2E)-decenoyl-[ACP] + NADPH + H(+) = decanoyl-[ACP] + NADP(+) [RHEA:41864]
  (2E)-dodecenoyl-[ACP] + NADPH + H(+) = dodecanoyl-[ACP] + NADP(+) [RHEA:41880]
  hexadecanoyl-[ACP] + H2O = hexadecanoate + holo-[ACP] + H(+) [RHEA:41932]
  (2E)-hexenoyl-[ACP] + NADPH + H(+) = hexanoyl-[ACP] + NADP(+) [RHEA:41832]
  (2E)-hexadecenoyl-[ACP] + NADPH + H(+) = hexadecanoyl-[ACP] + NADP(+) [RHEA:41912]
  tetradecanoyl-[ACP] + H2O = tetradecanoate + holo-[ACP] + H(+) [RHEA:30123]
Member: 3-hydroxyacyl-[acyl-carrier-protein] dehydratase (EC 4.2.1.59); 3-oxoacyl-[acyl-carrier-protein] reductase (EC 1.1.1.100); beta-ketoacyl-[acyl-carrier-protein] synthase I (EC 2.3.1.41); enoyl-[acyl-carrier-protein] reductase (NADPH, Re-specific) (EC 1.3.1.39); enoyl-[acyl-carrier-protein] reductase (EC 1.3.1.104); [acyl-carrier-protein] S-acetyltransferase (EC 2.3.1.38); oleoyl-[acyl-carrier-protein] hydrolase (EC 3.1.2.14). Genes: FASN3 (A0A6I8V3D5)
  a (3R)-hydroxyacyl-[ACP] = a (2E)-enoyl-[ACP] + H2O [RHEA:13097]
  (3R)-hydroxydecanoyl-[ACP] = (2E)-decenoyl-[ACP] + H2O [RHEA:41860]
  a (3R)-hydroxyacyl-[ACP] + NADP(+) = a 3-oxoacyl-[ACP] + NADPH + H(+) [RHEA:17397]
  a fatty acyl-[ACP] + malonyl-[ACP] + H(+) = a 3-oxoacyl-[ACP] + holo-[ACP] + CO2 [RHEA:22836]
  dodecanoyl-[ACP] + malonyl-[ACP] + H(+) = 3-oxotetradecanoyl-[ACP] + holo-[ACP] + CO2 [RHEA:41884]
  tetradecanoyl-[ACP] + malonyl-[ACP] + H(+) = 3-oxohexadecanoyl-[ACP] + holo-[ACP] + CO2 [RHEA:41900]
  octanoyl-[ACP] + malonyl-[ACP] + H(+) = 3-oxodecanoyl-[ACP] + holo-[ACP] + CO2 [RHEA:41852]
  hexanoyl-[ACP] + malonyl-[ACP] + H(+) = 3-oxooctanoyl-[ACP] + holo-[ACP] + CO2 [RHEA:41836]
  decanoyl-[ACP] + malonyl-[ACP] + H(+) = 3-oxododecanoyl-[ACP] + holo-[ACP] + CO2 [RHEA:41868]
  butanoyl-[ACP] + malonyl-[ACP] + H(+) = 3-oxohexanoyl-[ACP] + holo-[ACP] + CO2 [RHEA:41820]
  a 2,3-saturated acyl-[ACP] + NADP(+) = a (2E)-enoyl-[ACP] + NADPH + H(+) [RHEA:22564]
  (3R)-hydroxyhexadecanoyl-[ACP] = (2E)-hexadecenoyl-[ACP] + H2O [RHEA:41908]
  (2E)-butenoyl-[ACP] + NADPH + H(+) = butanoyl-[ACP] + NADP(+) [RHEA:41812]
  (3R)-hydroxydodecanoyl-[ACP] = (2E)-dodecenoyl-[ACP] + H2O [RHEA:41876]
  3-oxohexadecanoyl-[ACP] + NADPH + H(+) = (3R)-hydroxyhexadecanoyl-[ACP] + NADP(+) [RHEA:41904]
  (3R)-hydroxyhexanoyl-[ACP] = (2E)-hexenoyl-[ACP] + H2O [RHEA:41828]
  3-oxodecanoyl-[ACP] + NADPH + H(+) = (3R)-hydroxydecanoyl-[ACP] + NADP(+) [RHEA:41856]
  3-oxohexanoyl-[ACP] + NADPH + H(+) = (3R)-hydroxyhexanoyl-[ACP] + NADP(+) [RHEA:41824]
  hexadecanoyl-[ACP] + malonyl-[ACP] + H(+) = 3-oxooctadecanoyl-[ACP] + holo-[ACP] + CO2 [RHEA:41916]
  3-oxooctanoyl-[ACP] + NADPH + H(+) = (3R)-hydroxyoctanoyl-[ACP] + NADP(+) [RHEA:41840]
  (3R)-hydroxytetradecanoyl-[ACP] = (2E)-tetradecenoyl-[ACP] + H2O [RHEA:41892]
  3-oxobutanoyl-[ACP] + NADPH + H(+) = (3R)-hydroxybutanoyl-[ACP] + NADP(+) [RHEA:41804]
  (3R)-hydroxyoctanoyl-[ACP] = (2E)-octenoyl-[ACP] + H2O [RHEA:41844]
  (3R)-hydroxybutanoyl-[ACP] = (2E)-butenoyl-[ACP] + H2O [RHEA:41808]
  (2E)-decenoyl-[ACP] + NADPH + H(+) = decanoyl-[ACP] + NADP(+) [RHEA:41864]
  (2E)-dodecenoyl-[ACP] + NADPH + H(+) = dodecanoyl-[ACP] + NADP(+) [RHEA:41880]
  (2E)-octenoyl-[ACP] + NADPH + H(+) = octanoyl-[ACP] + NADP(+) [RHEA:41848]
  (3R)-hydroxyoctadecanoyl-[ACP] = (2E)-octadecenoyl-[ACP] + H2O [RHEA:41924]
  acetyl-[ACP] + malonyl-[ACP] + H(+) = 3-oxobutanoyl-[ACP] + holo-[ACP] + CO2 [RHEA:41800]
  3-oxotetradecanoyl-[ACP] + NADPH + H(+) = (3R)-hydroxytetradecanoyl-[ACP] + NADP(+) [RHEA:41888]
  (2E)-octadecenoyl-[ACP] + NADPH + H(+) = octadecanoyl-[ACP] + NADP(+) [RHEA:41928]
  (2E)-tetradecenoyl-[ACP] + NADPH + H(+) = tetradecanoyl-[ACP] + NADP(+) [RHEA:41896]
  3-oxododecanoyl-[ACP] + NADPH + H(+) = (3R)-hydroxydodecanoyl-[ACP] + NADP(+) [RHEA:41872]
  holo-[ACP] + acetyl-CoA = acetyl-[ACP] + CoA [RHEA:41788]
  3-oxooctadecanoyl-[ACP] + NADPH + H(+) = (3R)-hydroxyoctadecanoyl-[ACP] + NADP(+) [RHEA:41920]
  tetradecanoyl-[ACP] + H2O = tetradecanoate + holo-[ACP] + H(+) [RHEA:30123]
  (2E)-hexenoyl-[ACP] + NADPH + H(+) = hexanoyl-[ACP] + NADP(+) [RHEA:41832]
  (2E)-hexadecenoyl-[ACP] + NADPH + H(+) = hexadecanoyl-[ACP] + NADP(+) [RHEA:41912]
  hexadecanoyl-[ACP] + H2O = hexadecanoate + holo-[ACP] + H(+) [RHEA:41932]
Member: 3-hydroxyacyl-[acyl-carrier-protein] dehydratase (EC 4.2.1.59); 3-oxoacyl-[acyl-carrier-protein] reductase (EC 1.1.1.100); beta-ketoacyl-[acyl-carrier-protein] synthase I (EC 2.3.1.41); enoyl-[acyl-carrier-protein] reductase (NADPH, Re-specific) (EC 1.3.1.39); enoyl-[acyl-carrier-protein] reductase (EC 1.3.1.104); [acyl-carrier-protein] S-acetyltransferase (EC 2.3.1.38); oleoyl-[acyl-carrier-protein] hydrolase (EC 3.1.2.14). Genes: FASN2 (A0A6I8UK83)
  a (3R)-hydroxyacyl-[ACP] = a (2E)-enoyl-[ACP] + H2O [RHEA:13097]
  (3R)-hydroxydecanoyl-[ACP] = (2E)-decenoyl-[ACP] + H2O [RHEA:41860]
  a (3R)-hydroxyacyl-[ACP] + NADP(+) = a 3-oxoacyl-[ACP] + NADPH + H(+) [RHEA:17397]
  a fatty acyl-[ACP] + malonyl-[ACP] + H(+) = a 3-oxoacyl-[ACP] + holo-[ACP] + CO2 [RHEA:22836]
  tetradecanoyl-[ACP] + malonyl-[ACP] + H(+) = 3-oxohexadecanoyl-[ACP] + holo-[ACP] + CO2 [RHEA:41900]
  hexanoyl-[ACP] + malonyl-[ACP] + H(+) = 3-oxooctanoyl-[ACP] + holo-[ACP] + CO2 [RHEA:41836]
  dodecanoyl-[ACP] + malonyl-[ACP] + H(+) = 3-oxotetradecanoyl-[ACP] + holo-[ACP] + CO2 [RHEA:41884]
  decanoyl-[ACP] + malonyl-[ACP] + H(+) = 3-oxododecanoyl-[ACP] + holo-[ACP] + CO2 [RHEA:41868]
  octanoyl-[ACP] + malonyl-[ACP] + H(+) = 3-oxodecanoyl-[ACP] + holo-[ACP] + CO2 [RHEA:41852]
  butanoyl-[ACP] + malonyl-[ACP] + H(+) = 3-oxohexanoyl-[ACP] + holo-[ACP] + CO2 [RHEA:41820]
  a 2,3-saturated acyl-[ACP] + NADP(+) = a (2E)-enoyl-[ACP] + NADPH + H(+) [RHEA:22564]
  (3R)-hydroxyhexadecanoyl-[ACP] = (2E)-hexadecenoyl-[ACP] + H2O [RHEA:41908]
  (3R)-hydroxybutanoyl-[ACP] = (2E)-butenoyl-[ACP] + H2O [RHEA:41808]
  (2E)-butenoyl-[ACP] + NADPH + H(+) = butanoyl-[ACP] + NADP(+) [RHEA:41812]
  3-oxohexanoyl-[ACP] + NADPH + H(+) = (3R)-hydroxyhexanoyl-[ACP] + NADP(+) [RHEA:41824]
  hexadecanoyl-[ACP] + malonyl-[ACP] + H(+) = 3-oxooctadecanoyl-[ACP] + holo-[ACP] + CO2 [RHEA:41916]
  (3R)-hydroxyhexanoyl-[ACP] = (2E)-hexenoyl-[ACP] + H2O [RHEA:41828]
  3-oxodecanoyl-[ACP] + NADPH + H(+) = (3R)-hydroxydecanoyl-[ACP] + NADP(+) [RHEA:41856]
  (3R)-hydroxytetradecanoyl-[ACP] = (2E)-tetradecenoyl-[ACP] + H2O [RHEA:41892]
  3-oxooctanoyl-[ACP] + NADPH + H(+) = (3R)-hydroxyoctanoyl-[ACP] + NADP(+) [RHEA:41840]
  3-oxohexadecanoyl-[ACP] + NADPH + H(+) = (3R)-hydroxyhexadecanoyl-[ACP] + NADP(+) [RHEA:41904]
  (3R)-hydroxydodecanoyl-[ACP] = (2E)-dodecenoyl-[ACP] + H2O [RHEA:41876]
  3-oxobutanoyl-[ACP] + NADPH + H(+) = (3R)-hydroxybutanoyl-[ACP] + NADP(+) [RHEA:41804]
  (3R)-hydroxyoctanoyl-[ACP] = (2E)-octenoyl-[ACP] + H2O [RHEA:41844]
  holo-[ACP] + acetyl-CoA = acetyl-[ACP] + CoA [RHEA:41788]
  (2E)-hexenoyl-[ACP] + NADPH + H(+) = hexanoyl-[ACP] + NADP(+) [RHEA:41832]
  (2E)-hexadecenoyl-[ACP] + NADPH + H(+) = hexadecanoyl-[ACP] + NADP(+) [RHEA:41912]
  (2E)-octenoyl-[ACP] + NADPH + H(+) = octanoyl-[ACP] + NADP(+) [RHEA:41848]
  (3R)-hydroxyoctadecanoyl-[ACP] = (2E)-octadecenoyl-[ACP] + H2O [RHEA:41924]
  3-oxododecanoyl-[ACP] + NADPH + H(+) = (3R)-hydroxydodecanoyl-[ACP] + NADP(+) [RHEA:41872]
  hexadecanoyl-[ACP] + H2O = hexadecanoate + holo-[ACP] + H(+) [RHEA:41932]
  3-oxooctadecanoyl-[ACP] + NADPH + H(+) = (3R)-hydroxyoctadecanoyl-[ACP] + NADP(+) [RHEA:41920]
  (2E)-decenoyl-[ACP] + NADPH + H(+) = decanoyl-[ACP] + NADP(+) [RHEA:41864]
  (2E)-dodecenoyl-[ACP] + NADPH + H(+) = dodecanoyl-[ACP] + NADP(+) [RHEA:41880]
  acetyl-[ACP] + malonyl-[ACP] + H(+) = 3-oxobutanoyl-[ACP] + holo-[ACP] + CO2 [RHEA:41800]
  3-oxotetradecanoyl-[ACP] + NADPH + H(+) = (3R)-hydroxytetradecanoyl-[ACP] + NADP(+) [RHEA:41888]
  (2E)-octadecenoyl-[ACP] + NADPH + H(+) = octadecanoyl-[ACP] + NADP(+) [RHEA:41928]
  tetradecanoyl-[ACP] + H2O = tetradecanoate + holo-[ACP] + H(+) [RHEA:30123]
  (2E)-tetradecenoyl-[ACP] + NADPH + H(+) = tetradecanoyl-[ACP] + NADP(+) [RHEA:41896]
Member: very-long-chain (3R)-3-hydroxyacyl-CoA dehydratase (EC 4.2.1.134). Genes: Hacd1 (A0A6I8UL22), Hacd2 (A0A6I8ULI2)
  a very-long-chain (3R)-3-hydroxyacyl-CoA = a very-long-chain (2E)-enoyl-CoA + H2O [RHEA:45812]
Other members. Genes: beg (Q29EX9)
